Receptor: IL1R2
Organism: Canis lupus familiaris

Ligands in cell-cell communication lists:
ADAM17: listed by ConnectomeDB2025; inferred from the human pair; PMID 22575642
IL1A (Interleukin-1 alpha): listed by ConnectomeDB2025; inferred from the human pair; PMID 7878046
IL1B (Interleukin-1 beta): listed by ConnectomeDB2025; inferred from the human pair; PMID 7878046
IL1RN (Interleukin-1 receptor antagonist protein): listed by ConnectomeDB2025; inferred from the human pair; PMID 1834644